Organism: Candidatus Syntrophocurvum alkaliphilum. Proteins placed by automatic annotation (unreviewed entries).

Sub-pathway: D-glyceraldehyde 3-phosphate and beta-D-fructose 6-phosphate from D-ribose 5-phosphate and D-xylulose 5-phosphate (non-oxidative stage)
Step 2 of 3: transaldolase (EC 2.2.1.2). Genes: tal (SYNTR_2111, A0A6I6DDQ7)
  D-sedoheptulose 7-phosphate + D-glyceraldehyde 3-phosphate = D-erythrose 4-phosphate + beta-D-fructose 6-phosphate [RHEA:17053]

Pathway: pentose phosphate pathway (carbohydrate degradation) in Candidatus Syntrophocurvum alkaliphilum.
